Organism: Venturia nashicola. Proteins placed by automatic annotation (unreviewed entries).

Member: gamma-glutamyltransferase (EC 2.3.2.2); glutathione gamma-glutamate hydrolase (EC 3.4.19.13). Genes: E6O75_ATG03455 (A0A4Z1PR95)
  an N-terminal (5-L-glutamyl)-[peptide] + an alpha-amino acid = 5-L-glutamyl amino acid + an N-terminal L-alpha-aminoacyl-[peptide] [RHEA:23904]
  glutathione + H2O = L-cysteinylglycine + L-glutamate [RHEA:28807]
  an S-substituted glutathione + H2O = an S-substituted L-cysteinylglycine + L-glutamate [RHEA:59468]
Member: glutathione gamma-glutamate hydrolase (EC 3.4.19.13); gamma-glutamyltransferase (EC 2.3.2.2). Genes: E6O75_ATG00550 (A0A4Z1PFR0)
  an S-substituted glutathione + H2O = an S-substituted L-cysteinylglycine + L-glutamate [RHEA:59468]
  an N-terminal (5-L-glutamyl)-[peptide] + an alpha-amino acid = 5-L-glutamyl amino acid + an N-terminal L-alpha-aminoacyl-[peptide] [RHEA:23904]
  glutathione + H2O = L-cysteinylglycine + L-glutamate [RHEA:28807]

Pathway: glutathione metabolism (sulfur metabolism) in Venturia nashicola.
